L-homocysteine biosynthesis in Tetrapyrgos nigripes

Class: Amino-acid biosynthesis. Proteins placed by automatic annotation (unreviewed entries).

Sub-pathway: L-homocysteine from S-adenosyl-L-homocysteine
Step 1 of 1: adenosylhomocysteinase (EC 3.13.2.1). Genes: D9758_009572 (A0A8H5GCX0)
  S-adenosyl-L-homocysteine + H2O = L-homocysteine + adenosine [RHEA:21708]
